A KEGG organism pathway
Organism: Rhodopseudomonas sp. BAL398 (Prokaryotes > Bacteria > Alphaproteobacteria > Rhodopseudomonas)
The steps and any description are KEGG's general ones. This genome's genes are matched to them by orthology.
Only part of this genome's gene assignments is listed here.

Genes:
cysE (RBJ75_09010): serine O-acetyltransferase [K00640; EC 2.3.1.30]

The pathway described above: Exopolysaccharide biosynthesis - Rhodopseudomonas sp. BAL398
KEGG pathway rhol00543
Class: Metabolism > Glycan biosynthesis and metabolism
